Organism: Flagellimonas eckloniae. Proteins placed by automatic annotation (unreviewed entries).

Sub-pathway: lipid IV(A) from (3R)-3-hydroxytetradecanoyl-[acyl-carrier-protein] and UDP-N-acetyl-alpha-D-glucosamine
Step 2 of 6: UDP-3-O-acyl-N-acetylglucosamine deacetylase (EC 3.5.1.108); 3-hydroxyacyl-[acyl-carrier-protein] dehydratase (EC 4.2.1.59). Genes: lpxC (AAY42_04100, A0A0Q1BWY9)
  a UDP-3-O-[(3R)-3-hydroxyacyl]-N-acetyl-alpha-D-glucosamine + H2O = a UDP-3-O-[(3R)-3-hydroxyacyl]-alpha-D-glucosamine + acetate [RHEA:67816]
  a (3R)-hydroxyacyl-[ACP] = a (2E)-enoyl-[ACP] + H2O [RHEA:13097]
Step 6 of 6: tetraacyldisaccharide 4'-kinase (EC 2.7.1.130). Genes: lpxK (AAY42_07290, A0A0Q1DL96)
  a lipid A disaccharide + ATP = a lipid IVA + ADP + H(+) [RHEA:67840]

Pathway: lipid IV(A) biosynthesis (glycolipid biosynthesis) in Flagellimonas eckloniae.
